MapMan bin: Vesicle trafficking > endocytic trafficking > ESCRT-mediated sorting > VPS4-VTA1 ESCRT-disassembly complex > ATPase component VPS4/SKD1
Species: Actinidia chinensis
Database: MapMan bin assignment (PLAZA 5.0)
Identifier: 22.4.1.4.1
Parent bin: Vesicle trafficking > endocytic trafficking > ESCRT-mediated sorting > VPS4-VTA1 ESCRT-disassembly complex

Genes assigned to this bin (3):
- Actinidia37086
- Actinidia24204
- Actinidia35457
